MapMan bin: Cell division > cell cycle organisation > chromosome segregation > kinetochore proteins > NDC80 outer kinetochore complex > component NDC80
Species: Physcomitrium patens
Database: MapMan bin assignment (MapMan store resource 542)
Identifier: 13.2.3.3.2.1
Parent bin: Cell division > cell cycle organisation > chromosome segregation > kinetochore proteins > NDC80 outer kinetochore complex

Genes assigned to this bin (2):
- pp3c11_11580v3.1
- pp3c7_8870v3.1
